# Pyruvate metabolism - Methylobacterium terrae
KEGG pathway mtea00620
Organism: Methylobacterium terrae (Prokaryotes > Bacteria > Alphaproteobacteria > Methylobacterium)
Derived from the reference map by orthology, which does not show that the pathway is active here.
Class: Metabolism > Carbohydrate metabolism

Pyruvate oxidation, pyruvate => acetyl-CoA (module M00307, complete in this genome):
(1) Pyruvate + Thiamin diphosphate => 2-(alpha-Hydroxyethyl)thiamine diphosphate. Pyruvate + Thiamin diphosphate <=> 2-(alpha-Hydroxyethyl)thiamine diphosphate + CO2 (R00014, EC 1.2.4.1). Catalysed by pyruvate dehydrogenase E1 component subunit alpha: pdhA (DK419_25420); pyruvate dehydrogenase E1 component subunit beta: DK419_25415; pyruvate dehydrogenase E1 component: aceE (DK419_03875), DK419_20460.
(2) 2-(alpha-Hydroxyethyl)thiamine diphosphate + Enzyme N6-(lipoyl)lysine <=> [Dihydrolipoyllysine-residue acetyltransferase] S-acetyldihydrolipoyllysine + Thiamin diphosphate (R03270, EC 1.2.4.1). Catalysed by pyruvate dehydrogenase E1 component subunit alpha: pdhA; pyruvate dehydrogenase E1 component subunit beta: DK419_25415; pyruvate dehydrogenase E1 component: aceE, DK419_20460.
(3) [Dihydrolipoyllysine-residue acetyltransferase] S-acetyldihydrolipoyllysine <=> Acetyl-CoA + Enzyme N6-(dihydrolipoyl)lysine. Acetyl-CoA + Enzyme N6-(dihydrolipoyl)lysine <=> CoA + [Dihydrolipoyllysine-residue acetyltransferase] S-acetyldihydrolipoyllysine (R02569, EC 2.3.1.12). Catalysed by pyruvate dehydrogenase E2 component (dihydrolipoyllysine-residue acetyltransferase): aceF (DK419_03870), DK419_25400.
* Alternative to steps 1-3: Pyruvate => Acetyl-CoA. Pyruvate + CoA + NAD+ <=> Acetyl-CoA + CO2 + NADH + H+ (R00209, EC 1.2.1.104). Catalysed by pyruvate dehydrogenase E1 component subunit alpha: pdhA; pyruvate dehydrogenase E1 component subunit beta: DK419_25415; pyruvate dehydrogenase E1 component: aceE, DK419_20460; dihydrolipoyl dehydrogenase: lpdA (DK419_03865), lpdA (DK419_05115), DK419_07880, DK419_08440, lpdA (DK419_25395); pyruvate dehydrogenase E2 component (dihydrolipoyllysine-residue acetyltransferase): aceF, DK419_25400.
(4) Enzyme N6-(dihydrolipoyl)lysine <=> Enzyme N6-(lipoyl)lysine. Enzyme N6-(dihydrolipoyl)lysine + NAD+ <=> Enzyme N6-(lipoyl)lysine + NADH + H+ (R07618, EC 1.8.1.4). Catalysed by dihydrolipoyl dehydrogenase: lpdA, DK419_07880, DK419_08440.

Phosphate acetyltransferase-acetate kinase pathway, acetyl-CoA => acetate (module M00579, complete in this genome):
(1) Acetyl-CoA <=> Acetyl phosphate. Acetyl-CoA + Orthophosphate <=> CoA + Acetyl phosphate (R00230, EC 2.3.1.8). Catalysed by phosphate acetyltransferase: DK419_04795.
(2) Acetyl phosphate <=> Acetate. ATP + Acetate <=> ADP + Acetyl phosphate (R00315, EC 2.7.2.1). Catalysed by acetate kinase: DK419_04790.

CAM (Crassulacean acid metabolism), dark (module M00168, complete in this genome):
(1) Phosphoenolpyruvate + CO2 => Oxaloacetate. Orthophosphate + Oxaloacetate <=> H2O + Phosphoenolpyruvate + CO2 (R00345, EC 4.1.1.31). Catalysed by phosphoenolpyruvate carboxylase: DK419_14285, DK419_20550.
(2) Oxaloacetate <=> (S)-Malate. (S)-Malate + NAD+ <=> Oxaloacetate + NADH + H+ (R00342, EC 1.1.1.37). Catalysed by malate dehydrogenase: mdh (DK419_08470).

CAM (Crassulacean acid metabolism), light (module M00169, complete in this genome):
(1) (S)-Malate <=> Pyruvate + CO2. (S)-Malate + NADP+ <=> Pyruvate + CO2 + NADPH + H+ (R00216, EC 1.1.1.40). Catalysed by malate dehydrogenase (oxaloacetate-decarboxylating)(NADP+): DK419_03855, DK419_10650, DK419_16545.
(2) Pyruvate <=> Phosphoenolpyruvate. ATP + Pyruvate + Orthophosphate <=> AMP + Phosphoenolpyruvate + Diphosphate (R00206, EC 2.7.9.1). Catalysed by pyruvate, orthophosphate dikinase: DK419_13660.

Further reactions:
* Phosphoenolpyruvate => Pyruvate. ATP + Pyruvate <=> ADP + Phosphoenolpyruvate (R00200, EC 2.7.1.40). Catalysed by pyruvate kinase: pyk (DK419_08090), pyk (DK419_15630), pyk (DK419_25175).
* Acetyl phosphate => Acetate. Acetyl phosphate + H2O <=> Acetate + Orthophosphate (R00317, EC 3.6.1.7). Catalysed by acylphosphatase: DK419_12195.
* Acetate <=> Acetyl-CoA. ATP + Acetate + CoA <=> ADP + Acetyl-CoA + Orthophosphate (R00229, EC 6.2.1.13). Catalysed by acetate---CoA ligase (ADP-forming): DK419_08985.
* Acetate <=> Acetyl adenylate. ATP + Acetate <=> Diphosphate + Acetyl adenylate (R00316, EC 6.2.1.1). Catalysed by acetyl-CoA synthetase: DK419_02830, acs (DK419_07690), DK419_15710.
* Acetyl adenylate <=> Acetyl-CoA. Acetyl adenylate + CoA <=> AMP + Acetyl-CoA (R00236, EC 6.2.1.1). Catalysed by acetyl-CoA synthetase: DK419_02830, acs, DK419_15710.
* Acetyl-CoA => Acetoacetyl-CoA. 2 Acetyl-CoA <=> CoA + Acetoacetyl-CoA (R00238, EC 2.3.1.9). Catalysed by acetyl-CoA C-acetyltransferase: DK419_06780, DK419_08990, DK419_09005, DK419_11775, DK419_21525.
* Acetyl-CoA => (S)-Malate. (S)-Malate + CoA <=> Acetyl-CoA + H2O + Glyoxylate (R00472, EC 2.3.3.9). Catalysed by malate synthase: DK419_11425.
* Acetyl-CoA => Malonyl-CoA. ATP + Acetyl-CoA + HCO3- <=> ADP + Orthophosphate + Malonyl-CoA (R00742, EC 6.4.1.2). Catalysed by acetyl-CoA carboxylase, biotin carboxylase subunit: accC (DK419_18600); acetyl-CoA carboxylase carboxyl transferase subunit alpha: DK419_22810; acetyl-CoA carboxylase carboxyl transferase subunit beta: DK419_27600; acetyl-CoA carboxylase biotin carboxyl carrier protein: accB (DK419_18595).
* Acetyl-CoA => alpha-Isopropylmalate. alpha-Isopropylmalate + CoA <=> Acetyl-CoA + 3-Methyl-2-oxobutanoic acid + H2O (R01213, EC 2.3.3.13). Catalysed by 2-isopropylmalate synthase: DK419_02095.
* (R)-Lactate => Pyruvate. (R)-Lactate + 2 Ferricytochrome c <=> Pyruvate + 2 Ferrocytochrome c + 2 H+ (R00197, EC 1.1.2.4). Catalysed by D-lactate dehydrogenase (cytochrome): DK419_00320.
* Oxaloacetate <=> Phosphoenolpyruvate. ATP + Oxaloacetate <=> ADP + Phosphoenolpyruvate + CO2 (R00341, EC 4.1.1.49). Catalysed by phosphoenolpyruvate carboxykinase (ATP): DK419_28330.
* Phosphoenolpyruvate => Pyruvate. Nucleoside triphosphate + Pyruvate <=> NDP + Phosphoenolpyruvate (R02320, EC 2.7.1.40). Catalysed by pyruvate kinase: pyk.
* (S)-Malate <=> Fumarate. (S)-Malate <=> Fumarate + H2O (R01082, EC 4.2.1.2). Catalysed by fumarate hydratase, class I: DK419_03805; fumarate hydratase, class II: fumC (DK419_04635).
* (S)-Malate <=> Oxaloacetate. (S)-Malate + FAD <=> Oxaloacetate + FADH2 (R01257, EC 1.1.5.4). Catalysed by malate dehydrogenase (quinone): mqo (DK419_09310).
* (S)-Lactate => Pyruvate. (S)-Lactate + 2 Ferricytochrome c <=> Pyruvate + 2 Ferrocytochrome c + 2 H+ (R00196, EC 1.1.2.3). Catalysed by L-lactate dehydrogenase (cytochrome): DK419_19965.
* Acetaldehyde <=> Acetate. Acetaldehyde + NAD+ + H2O <=> Acetate + NADH + H+ (R00710, EC 1.2.1.3). Catalysed by aldehyde dehydrogenase (NAD+): DK419_03720, DK419_03795, DK419_23765.
* Acetaldehyde <=> Acetate. Acetaldehyde + NADP+ + H2O <=> Acetate + NADPH + H+ (R00711, EC 1.2.1.-). Catalysed by aldehyde dehydrogenase: DK419_01600.
* (R)-S-Lactoylglutathione => (R)-Lactate. (R)-S-Lactoylglutathione + H2O <=> Glutathione + (R)-Lactate (R01736, EC 3.1.2.6). Catalysed by hydroxyacylglutathione hydrolase: gloB (DK419_22750), DK419_25355.
* (R)-Lactaldehyde <=> Methylglyoxal. (R)-Lactaldehyde + NAD+ <=> Methylglyoxal + NADH + H+ (R02527, EC 1.1.1.79). Catalysed by glyoxylate/hydroxypyruvate reductase: DK419_02410, DK419_14980, DK419_20020.
* (R)-S-Lactoylglutathione <=> Methylglyoxal. (R)-S-Lactoylglutathione <=> Glutathione + Methylglyoxal (R02530, EC 4.4.1.5). Catalysed by lactoylglutathione lyase: DK419_01160, DK419_10110.
* Ethanol <=> Acetaldehyde. Ethanol + 2 Ferricytochrome c <=> 2 Ferrocytochrome c + Acetaldehyde + 2 H+ (R05198, EC 1.1.2.8). Catalysed by alcohol dehydrogenase (cytochrome c): DK419_07305, DK419_22175.

Other genes on the map:
* DK419_23670: hypothetical protein [K29125; EC 1.1.5.15]

Compounds on the reference map, across all species:
Pyruvate; Acetyl-CoA; Acetate; Oxaloacetate; Succinate; Formate; Thiamin diphosphate; Phosphoenolpyruvate; Malonyl-CoA; Acetaldehyde; Fumarate; (S)-Malate; (S)-Lactate; Acetyl phosphate; (R)-Lactate; Acetoacetyl-CoA; (S)-Lactaldehyde; Ethanol; Methylglyoxal; (R)-Lactaldehyde; (R)-2-Hydroxybutane-1,2,4-tricarboxylate; (R)-2-Ethylmalate; alpha-Isopropylmalate; Acetylenedicarboxylate; (R)-S-Lactoylglutathione; 2-Hydroxyethylenedicarboxylate; 2-(alpha-Hydroxyethyl)thiamine diphosphate; Acetyl adenylate; 2-Propylmalate; Enzyme N6-(lipoyl)lysine; Enzyme N6-(dihydrolipoyl)lysine; [Dihydrolipoyllysine-residue acetyltransferase] S-acetyldihydrolipoyllysine

Modules complete in this genome:
* Phosphate acetyltransferase-acetate kinase pathway, acetyl-CoA => acetate (M00579)
* CAM (Crassulacean acid metabolism), dark (M00168)
* Pyruvate oxidation, pyruvate => acetyl-CoA (M00307)
* CAM (Crassulacean acid metabolism), light (M00169)

Related pathways:
* Glycolysis / Gluconeogenesis; Citrate cycle (TCA cycle); Fatty acid biosynthesis; Alanine, aspartate and glutamate metabolism; Glycine, serine and threonine metabolism; Valine, leucine and isoleucine biosynthesis; Lysine biosynthesis; Glyoxylate and dicarboxylate metabolism; Propanoate metabolism; Butanoate metabolism; Nicotinate and nicotinamide metabolism
